AGORA2 Lactobacillus kefiranofaciens ZW3: Purine catabolism
Organism: Lactobacillus kefiranofaciens ZW3
5 reactions and 9 genes.
Reactions are grouped by the subsystem they have in other AGORA2 strains.

1. 5aizc decarboxylase (5AIZCDC), EC 4.1.1.21
   5-amino-1-(5-phospho-D-ribosyl)imidazole-4-carboxylate + H+ => 5-amino-1-(5-phospho-D-ribosyl)imidazole + CO2  (cytoplasm)
   Genes: (WANG_RS08350 and WANG_RS08345) or WANG_RS08350 or WANG_RS08345

2. Adenosine Deaminase (ADA), EC 3.5.4.4
   Adenosine + H2O + H+ => Inosine + Ammonium  (cytoplasm)
   Genes: WANG_RS01495

3. adenosine hydrolase (ADNUC), EC 3.2.2.8
   Adenosine + H2O => Adenine + D-ribose  (cytoplasm)
   Genes: WANG_RS04300 or WANG_RS05665

4. 5-Nucleotidase (IMP) (NTD11), EC 3.1.3.5, 3.1.3.99
   H2O + IMP => Inosine + phosphate  (cytoplasm)
   Genes: WANG_RS06420

5. xanthine phosphoribosyltransferase (XPPT), EC 2.4.2.22, 2.4.2.8
   5-Phospho-alpha-D-ribose 1-diphosphate + Xanthine => Diphosphate + Xanthosine 5-phosphate  (cytoplasm)
   Genes: WANG_RS03180 or WANG_RS05590 or WANG_RS10055

Genes: WANG_RS08350, WANG_RS08345, WANG_RS01495, WANG_RS04300, WANG_RS05665, WANG_RS06420, WANG_RS03180, WANG_RS05590, WANG_RS10055